Nucleotides and nucleic acids in Streptomyces hokutonensis R1 NS 10
Subsystem of EMBL GEMs Streptomyces hokutonensis R1 NS 10, a genome-scale metabolic model of Streptomyces hokutonensis R1 NS 10. It holds 4 reactions and 1 gene.
The model file names no subsystems; reactions are grouped by the subsystem or pathway that their identifiers have in BiGG, VMH, KEGG or MetaCyc, so a group may be only a fragment of its pathway.

1. 3  nucleotidase  3  AMP, EC 3.1.3.6
   H2O + 3'-AMP -> Adenosine + Phosphate  (cytosol)
   Genes: WP_019067666.1

2. 3  nucleotidase  3  UMP, EC 3.1.3.6
   H2O + 3'-UMP -> Phosphate + Uridine  (cytosol)
   Genes: WP_019067666.1

3. 3  nucleotidase  3  cMP, EC 3.1.3.6
   H2O + 3'-cmp -> Cytidine + Phosphate  (cytosol)
   Genes: WP_019067666.1

4. 3  nucleotidase  guanosine 3  phosphate, EC 3.1.3.6
   H2O + 3'-GMP -> Guanosine + Phosphate  (cytosol)
   Genes: WP_019067666.1